A KEGG organism pathway
Organism: Vibrio owensii (Prokaryotes > Bacteria > other Gammaproteobacteria > Vibrio)
Projected from a reference pathway through KEGG orthologs, so not all of it need apply to this organism.

## Genes
* A9237_06835: preprotein translocase subunit SecY [K03076]
* A9237_09090: protein translocase subunit SecE [K03073]
* A9237_11615: preprotein translocase subunit SecG [K03075]
* A9237_05410: protein-export membrane protein SecD [K03072]
* A9237_19150: protein translocase subunit SecD [K03072]
* A9237_05405: protein translocase subunit SecF [K03074]
* A9237_19155: protein translocase subunit SecF [K03074]
* A9237_05415: preprotein translocase subunit YajC [K03210]
* A9237_08325: membrane protein insertase YidC [K03217]
* A9237_06055: preprotein translocase subunit SecA [K03070; EC 7.4.2.8]
* A9237_09510: protein-export protein SecB [K03071]
* A9237_11250: signal recognition particle protein [K03106; EC 3.6.5.4]
* ffs (A9237_03555): signal recognition particle sRNA small type [K01983]
* A9237_08870: signal recognition particle-docking protein FtsY [K03110]
* tatA (A9237_07725): protein translocase TatA [K03116]
* A9237_07720: sec-independent translocase [K03117]
* A9237_07715: twin arginine-targeting protein translocase TatC [K03118]
* A9237_10975: S26 family signal peptidase [K03100; EC 3.4.21.89]
* A9237_05730: signal peptidase II [K03101; EC 3.4.23.36]

Name of this pathway: Protein export - Vibrio owensii
KEGG pathway vow03060
Class: Genetic Information Processing > Folding, sorting and degradation
